Organism: Novosphingobium taihuense. Proteins placed by automatic annotation (unreviewed entries).

Sub-pathway: isocitrate from oxaloacetate
Step 1 of 2: citrate synthase (unknown stereospecificity) (EC 2.3.3.16); citrate (Si)-synthase (EC 2.3.3.1). Genes: GGR37_003895 (A0A7W7AG16)
  oxaloacetate + acetyl-CoA + H2O = citrate + CoA + H(+) [RHEA:16845]
Step 2 of 2: aconitate hydratase (EC 4.2.1.3); 2-methylisocitrate dehydratase (EC 4.2.1.99). Genes: GGR37_002729 (A0A7W7AE37)
  citrate = D-threo-isocitrate [RHEA:10336]
  (2S,3R)-3-hydroxybutane-1,2,3-tricarboxylate = 2-methyl-cis-aconitate + H2O [RHEA:17941]

Sub-pathway: succinate from succinyl-CoA (ligase route)
Step 1 of 1: succinate--CoA ligase (ADP-forming) (EC 6.2.1.5); succinate--CoA ligase (GDP-forming) (EC 6.2.1.4). Genes: sucD (GGR37_003487, A0A7W7EV84)
  succinate + ATP + CoA = succinyl-CoA + ADP + phosphate [RHEA:17661]
  GTP + succinate + CoA = succinyl-CoA + GDP + phosphate [RHEA:22120]
Step 1 of 1: succinate--CoA ligase (ADP-forming) (EC 6.2.1.5); succinate--CoA ligase (GDP-forming) (EC 6.2.1.4); malate--CoA ligase (EC 6.2.1.9). Genes: sucC (GGR37_003993, A0A7W7AG88)
  succinate + ATP + CoA = succinyl-CoA + ADP + phosphate [RHEA:17661]
  GTP + succinate + CoA = succinyl-CoA + GDP + phosphate [RHEA:22120]
  (S)-malate + ATP + CoA = (S)-malyl-CoA + ADP + phosphate [RHEA:26193]

Sub-pathway: fumarate from succinate (eukaryal route)
Step 1 of 1: succinate dehydrogenase (EC 1.3.5.1). Genes: GGR37_000798 (A0A7W7AAB5), GGR37_001905 (A0A7W7AAV6)
  a quinone + succinate = fumarate + a quinol [RHEA:40523]

Sub-pathway: (S)-malate from fumarate
Step 1 of 1: fumarate hydratase (EC 4.2.1.2). Genes: fumC (GGR37_001846, A0A7W7AAY2)
  (S)-malate = fumarate + H2O [RHEA:12460]

Not placed at a step:
Other members. Genes: GGR37_001904 (A0A7W7AAW6)

Pathway: tricarboxylic acid cycle (carbohydrate metabolism) in Novosphingobium taihuense.
